Organism: Aquilegia oxysepala
Source: MapMan bin assignment (PLAZA 5.0)

Genes assigned to this bin (1):
- Aqoxy6G01095

MapMan bin: Cellular respiration > tricarboxylic acid cycle > succinate dehydrogenase complex > components > flavoprotein component SDH1
Identifier: 2.3.6.1.1
Parent bin: Cellular respiration > tricarboxylic acid cycle > succinate dehydrogenase complex > components
